# RNA biosynthesis > transcriptional regulation > WRKY transcription factor activity

Organism: Aegilops tauschii
Source: MapMan bin assignment (PLAZA 5.0)

RNA biosynthesis > transcriptional regulation > WRKY transcription factor activity > transcription factor (WRKY) (90):
AET4Gv20464700 AET1Gv20831500 AET2Gv20957400 AET7Gv20253000 AET1Gv20717600 AET6Gv20630900 AET1Gv20709800 AET3Gv20777400 AET3Gv20581300 AET3Gv20244700 AET5Gv21027100 AET3Gv20255300 AET2Gv20379300 AET3Gv20784500 AET3Gv21234700 AET1Gv20717900 AET2Gv21079000 AET2Gv20070600 AET3Gv20244800 AET5Gv20173900 AET3Gv20777800 AET7Gv20714300 AET5Gv20889700 AET7Gv20592300 AET5Gv20379400
AET3Gv20590700 AET2Gv20979900 AET5Gv20793000 AET5Gv20275100 AET2Gv20211400 AET5Gv20607100 AET4Gv20257000 AET7Gv20840800 AET5Gv20177400 AET1Gv21002200 AET3Gv20671200 AET1Gv20510000 AET2Gv20087000 AET3Gv20057800 AET3Gv20811000 AET3Gv20520200 AET5Gv20379300 AET7Gv21246600 AET4Gv20024800 AET4Gv20401100 AET2Gv20334900 AET7Gv20860400 AET1Gv20866800 AET3Gv20684200 AET1Gv20717800
AET5Gv20544500 AET3Gv20386000 AET5Gv21211200 AET3Gv20554200 AET2Gv20588900 AET5Gv20915600 AET2Gv20607400 AET3Gv20777500 AET3Gv20556700 AET5Gv20873700 AET1Gv20866400 AET5Gv21224700 AET3Gv20776400 AET5Gv20544800 AET6Gv20804100 AET3Gv20058200 AET3Gv20776500 AET7Gv20288900 AET3Gv20605500 AET5Gv21211100 AET1Gv20977700 AET2Gv20750900 AET1Gv20957500 AET5Gv20398700 AET5Gv20379500
AET1Gv20717200 AET4Gv20143100 AET7Gv20253100 AET5Gv20460100 AET1Gv20977100 AET6Gv20377400 AET1Gv20300200 AET2Gv20398400 AET6Gv20681900 AET4Gv20451900 AET7Gv21247000 AET4Gv20320500 AET2Gv20211300 AET2Gv20021700 AET1Gv20999800

RNA biosynthesis > transcriptional regulation > WRKY transcription factor activity > WRKY-regulatory transcriptional co-factor (VQ) (5):
AET1Gv20813000, AET5Gv20028600, AET3Gv20302000, AET4Gv20733500, AET3Gv20653100

Identifier: 15.5.22
Parent bin: RNA biosynthesis > transcriptional regulation
Child terms with annotated genes: RNA biosynthesis > transcriptional regulation > WRKY transcription factor activity > transcription factor (WRKY) (90); RNA biosynthesis > transcriptional regulation > WRKY transcription factor activity > WRKY-regulatory transcriptional co-factor (VQ) (5)
